MapMan bin: RNA processing > organelle machinery > pre-mRNA splicing > plastidial RNA splicing > group-II intron splicing > splicing factor (THA8)
Species: Magnolia biondii
Database: MapMan bin assignment (PLAZA 5.0)
Identifier: 16.11.4.1.1.7
Parent bin: RNA processing > organelle machinery > pre-mRNA splicing > plastidial RNA splicing > group-II intron splicing

Genes assigned to this bin (1):
- MBI02_g35316_MAGBIO
